Pyrimidine degradation in Barrientosiimonas endolithica NBRC 110608

Genome GCF_030296655.1 (Actinomycetota); 7 of 7 orthologous groups present.

- SsuD, Pyrimidine monooxygenase RutA (COG2141; EC 1.14.99.46): QUE40_RS00860 (WP_289232031.1, 348 aa), QUE40_RS04290 (WP_289232413.1, 251 aa), QUE40_RS04975 (WP_289232475.1, 333 aa), QUE40_RS06420 (WP_289232641.1, 288 aa), QUE40_RS07865 (WP_142005173.1, 318 aa), QUE40_RS10240 (WP_289230888.1, 267 aa), QUE40_RS13225 (WP_142006138.1, 362 aa), QUE40_RS13915 (WP_289231345.1, 320 aa), QUE40_RS13920 (WP_289231346.1, 1026 aa), QUE40_RS14860 (WP_289231437.1, 346 aa), QUE40_RS15505 (WP_289231511.1, 288 aa), QUE40_RS16680 (WP_289231670.1, 389 aa), QUE40_RS16685 (WP_289231671.1, 524 aa), QUE40_RS16940 (WP_289231713.1, 344 aa)
- PncA, Ureidoacrylate amidohydrolase (COG1335; EC 3.5.1.110): QUE40_RS10525 (WP_289233064.1, 186 aa), QUE40_RS11555 (WP_142005766.1, 190 aa), QUE40_RS16490 (WP_289231648.1, 173 aa)
- RidA, Enamine deaminase RidA (COG0251; EC 3.5.99.10): QUE40_RS01035 (WP_142007822.1, 154 aa)
- NfnB, Malonic semialdehyde reductase (COG0778; EC 1.1.1.298): QUE40_RS06995 (WP_289232710.1, 206 aa)
- YdfG, 3-hydroxy acid dehydrogenase (COG4221; 1.1.1.298;EC 1.1.1.381): QUE40_RS01575 (WP_289232983.1, 170 aa), QUE40_RS02695 (WP_289232254.1, 266 aa), QUE40_RS03375 (WP_142004413.1, 238 aa), QUE40_RS04925 (WP_289232471.1, 260 aa), QUE40_RS14945 (WP_142006589.1, 230 aa)
- RutF, NADH-flavin reductase (COG1853; EC 1.5.1.42): QUE40_RS01730 (WP_289232141.1, 206 aa), QUE40_RS03605 (WP_289232348.1, 749 aa), QUE40_RS13230 (WP_142006140.1, 167 aa)
- UraA, Xanthine/uracil permease (COG2233): QUE40_RS00705 (WP_289232013.1, 633 aa), QUE40_RS04400 (WP_289233007.1, 429 aa), QUE40_RS18295 (WP_142007308.1, 493 aa)
